Organism: Thermohalobaculum xanthum. Proteins placed by automatic annotation (unreviewed entries).

Sub-pathway: UDP-alpha-D-glucuronate from UDP-alpha-D-glucose
Step 1 of 1: UDP-glucose 6-dehydrogenase (EC 1.1.1.22). Genes: H0I76_02880 (A0A8J7M5F8)
  UDP-alpha-D-glucose + 2 NAD(+) + H2O = UDP-alpha-D-glucuronate + 2 NADH + 3 H(+) [RHEA:23596]

Pathway: UDP-alpha-D-glucuronate biosynthesis (nucleotide-sugar biosynthesis) in Thermohalobaculum xanthum.
